AGORA2 Pseudomonas otitidis LNU E 001: Pyrimidine synthesis
Organism: Pseudomonas otitidis LNU E 001
9 reactions and 19 genes.
Reactions are grouped by the subsystem they have in other AGORA2 strains.

- 2 ATP + L-glutamine + H2O + Bicarbonate => 2 ADP + Carbamoyl phosphate + L-glutamate + 2 H+ + phosphate in the cytoplasm. Carbamoyl-Phosphate Synthase (Glutamine-Hydrolysing) (EC 6.3.5.5), encoded by CR65_RS0123130 and CR65_RS0123140.
- L-aspartate + Carbamoyl phosphate => N-Carbamoyl-L-aspartate + H+ + phosphate in the cytoplasm. aspartate carbamoyltransferase (EC 2.1.3.2), encoded by CR65_RS0115225.
- (S)-dihydroorotate + H2O <=> N-Carbamoyl-L-aspartate + H+ in the cytoplasm. Dihydroorotase (EC 3.5.2.3), encoded by CR65_RS0109950 or CR65_RS0115220 or CR65_RS0111320.
- ATP + L-glutamine + H2O + UTP => ADP + CTP + L-glutamate + 2 H+ + phosphate in the cytoplasm. CTP Synthase (Glutamine) (EC 6.3.4.2), encoded by CR65_RS0120415.
- (S)-dihydroorotate + Ubiquinone-8 => Orotate + Ubiquinol-8 in the cytoplasm. dihydoorotic acid dehydrogenase (quinone8) (EC 1.3.5.2), encoded by CR65_RS0113765.
- Orotate + 5-Phospho-alpha-D-ribose 1-diphosphate => Orotidine 5-phosphate + Diphosphate in the cytoplasm. Orotidine-5-phosphate pyrophosphate phosphoribosyltransferase (EC 2.4.2.10), encoded by CR65_RS0126415.
- H+ + Orotidine 5-phosphate => CO2 + UMP in the cytoplasm. Orotidine-5-Phosphate Decarboxylase (EC 4.1.1.23), encoded by CR65_RS0104015.
- (S)-dihydroorotate + Menaquinone 8 => Menaquinol 8 + Orotate in the cytoplasm. dihydroorotic acid (menaquinone-8) (EC 1.3.5.2), encoded by CR65_RS0113765.
- alpha-D-Ribose 5-phosphate + uracil <=> H2O + Pseudouridine 5-phosphate in the cytoplasm. yUMP synthetase (EC 4.2.1.70), encoded by ((CR65_RS0113425 or CR65_RS0121180) and CR65_RS0123050) or (CR65_RS0113045 and CR65_RS0118665 and CR65_RS0113140 and CR65_RS0114150 and CR65_RS0107980 and CR65_RS0117680).